One subsystem of Psychrobacter_glaciei_A27_bc71_testmultiplegenomes (TheMEMOLab/SalmonMicrobialGenomeAtlas_SMGA), a genome-scale metabolic model of Psychrobacter glaciei: 15 reactions and 20 genes.
The model file names no subsystems; reactions are grouped by the subsystem or pathway that their identifiers have in BiGG, VMH, KEGG or MetaCyc, so a group may be only a fragment of its pathway.

- H2O + NAD+ => 2 H+ + AMP + NMN in the cytosol. NAD plus phosphohydrolase (EC 3.6.1.22, 3.6.1.9), encoded by Psychrobacter_glaciei_A27_bc71__testmultiplegenomes.RAST.CDS.2185.
- ATP + NMN => Diphosphate + NAD+ in the cytosol. ATP nicotinamide nucleotide adenylyltransferase (EC 2.7.7.1, 2.7.7.18), encoded by Psychrobacter_glaciei_A27_bc71__testmultiplegenomes.RAST.CDS.2684 or Psychrobacter_glaciei_A27_bc71__testmultiplegenomes.RAST.CDS.2839 or Psychrobacter_glaciei_A27_bc71__testmultiplegenomes.RAST.CDS.463.
- Diphosphate + NMN <=> 5-Phospho-alpha-D-ribose 1-diphosphate + Nicotinamide in the cytosol. nicotinamide D ribonucleotide diphosphate phospho alpha D ribosyltransferase (EC 2.4.2.12), encoded by Psychrobacter_glaciei_A27_bc71__testmultiplegenomes.RAST.CDS.2841.
- Diphosphate + Nicotinate D-ribonucleotide <=> 5-Phospho-alpha-D-ribose 1-diphosphate + Nicotinate in the cytosol. Nicotinate D ribonucleotide diphosphate phosphoribosyltransferase (EC 2.4.2.11), encoded by Psychrobacter_glaciei_A27_bc71__testmultiplegenomes.RAST.CDS.1973.
- ATP + H2O + 5-Phospho-alpha-D-ribose 1-diphosphate + Nicotinate => H+ + ADP + Phosphate + Diphosphate + Nicotinate D-ribonucleotide in the cytosol. nicotinic acid mononucleotide pyrophosphorylase (EC 2.4.2.11, 6.3.4.21), encoded by Psychrobacter_glaciei_A27_bc71__testmultiplegenomes.RAST.CDS.1973.
- ATP + Nicotinate D-ribonucleotide <=> Diphosphate + Deamino-NAD+ in the cytosol. ATP nicotinamide nucleotide adenylyltransferase (EC 2.7.7.1, 2.7.7.18), encoded by Psychrobacter_glaciei_A27_bc71__testmultiplegenomes.RAST.CDS.463.
- ATP + Ammonium + Deamino-NAD+ => 2 H+ + Diphosphate + AMP + NAD+ in the cytosol. deamido NAD plus ammonia ligase AMP forming (EC 6.3.1.5, 6.3.5.1), encoded by Psychrobacter_glaciei_A27_bc71__testmultiplegenomes.RAST.CDS.560.
- H2O + Nicotinate D-ribonucleotide => Phosphate + Nicotinate D-ribonucleoside in the cytosol. Nicotinate D ribonucleotide phosphohydrolase (EC 3.1.3.5), encoded by Psychrobacter_glaciei_A27_bc71__testmultiplegenomes.RAST.CDS.1044 or Psychrobacter_glaciei_A27_bc71__testmultiplegenomes.RAST.CDS.2901 or Psychrobacter_glaciei_A27_bc71__testmultiplegenomes.RAST.CDS.393.
- H+ + 5-Phospho-alpha-D-ribose 1-diphosphate + Quinolinate => Diphosphate + CO2 + Nicotinate D-ribonucleotide in the cytosol. Nicotinate nucleotide pyrophosphate phosphoribosyltransferase carboxylating (EC 2.4.2.19), encoded by Psychrobacter_glaciei_A27_bc71__testmultiplegenomes.RAST.CDS.998.
- H2O + NMN => Phosphate + N Ribosylnicotinamide in the cytosol. Nicotinamide ribonucleotide phosphohydrolase (EC 3.1.3.5), encoded by Psychrobacter_glaciei_A27_bc71__testmultiplegenomes.RAST.CDS.2901 or Psychrobacter_glaciei_A27_bc71__testmultiplegenomes.RAST.CDS.1044.
- ATP + N Ribosylnicotinamide => H+ + ADP + NMN in the cytosol. ATP N ribosylnicotinamide 5 phosphotransferase (EC 2.7.1.22), encoded by Psychrobacter_glaciei_A27_bc71__testmultiplegenomes.RAST.CDS.2684 or Psychrobacter_glaciei_A27_bc71__testmultiplegenomes.RAST.CDS.1855.
- ATP + NAD+ <=> H+ + ADP + NADP+ in the cytosol. ATP NAD plus 2 phosphotransferase (EC 2.7.1.23), encoded by Psychrobacter_glaciei_A27_bc71__testmultiplegenomes.RAST.CDS.1184.
- NAD+ + NADPH => NADH + NADP+ in the cytosol. NADPH NAD plus oxidoreductase (EC 1.6.1.1, 1.6.1.2, 1.6.1.3), encoded by Psychrobacter_glaciei_A27_bc71__testmultiplegenomes.RAST.CDS.921 or Psychrobacter_glaciei_A27_bc71__testmultiplegenomes.RAST.CDS.2086 or Psychrobacter_glaciei_A27_bc71__testmultiplegenomes.RAST.CDS.920 or (Psychrobacter_glaciei_A27_bc71__testmultiplegenomes.RAST.CDS.923 or Psychrobacter_glaciei_A27_bc71__testmultiplegenomes.RAST.CDS.922).
- O2 + L-Aspartate => H+ + Hydrogen peroxide + Iminoaspartate in the cytosol. L aspartate oxygen oxidoreductase (EC 1.4.3.16), encoded by Psychrobacter_glaciei_A27_bc71__testmultiplegenomes.RAST.CDS.994.
- Iminoaspartate + Dihydroxyacetone phosphate => 2 H2O + Phosphate + Quinolinate in the cytosol. glycerone phosphate iminosuccinate alkyltransferase cyclizing (EC 2.5.1.72), encoded by Psychrobacter_glaciei_A27_bc71__testmultiplegenomes.RAST.CDS.995.

Genes: Psychrobacter_glaciei_A27_bc71__testmultiplegenomes.RAST.CDS.2185, Psychrobacter_glaciei_A27_bc71__testmultiplegenomes.RAST.CDS.1184, Psychrobacter_glaciei_A27_bc71__testmultiplegenomes.RAST.CDS.921, Psychrobacter_glaciei_A27_bc71__testmultiplegenomes.RAST.CDS.2086, Psychrobacter_glaciei_A27_bc71__testmultiplegenomes.RAST.CDS.920, Psychrobacter_glaciei_A27_bc71__testmultiplegenomes.RAST.CDS.923, Psychrobacter_glaciei_A27_bc71__testmultiplegenomes.RAST.CDS.922, Psychrobacter_glaciei_A27_bc71__testmultiplegenomes.RAST.CDS.2684, Psychrobacter_glaciei_A27_bc71__testmultiplegenomes.RAST.CDS.2839, Psychrobacter_glaciei_A27_bc71__testmultiplegenomes.RAST.CDS.463, Psychrobacter_glaciei_A27_bc71__testmultiplegenomes.RAST.CDS.560, Psychrobacter_glaciei_A27_bc71__testmultiplegenomes.RAST.CDS.994, Psychrobacter_glaciei_A27_bc71__testmultiplegenomes.RAST.CDS.2841, Psychrobacter_glaciei_A27_bc71__testmultiplegenomes.RAST.CDS.1973, Psychrobacter_glaciei_A27_bc71__testmultiplegenomes.RAST.CDS.2901, Psychrobacter_glaciei_A27_bc71__testmultiplegenomes.RAST.CDS.1044, Psychrobacter_glaciei_A27_bc71__testmultiplegenomes.RAST.CDS.1855, Psychrobacter_glaciei_A27_bc71__testmultiplegenomes.RAST.CDS.393, Psychrobacter_glaciei_A27_bc71__testmultiplegenomes.RAST.CDS.998, Psychrobacter_glaciei_A27_bc71__testmultiplegenomes.RAST.CDS.995

Subsystem: Nicotinate and nicotinamide metabolism